5-phospho-alpha-D-ribose 1-diphosphate biosynthesis in Helicobacter marmotae

Class: Metabolic intermediate biosynthesis. Proteins placed by automatic annotation (unreviewed entries).

Sub-pathway: 5-phospho-alpha-D-ribose 1-diphosphate from D-ribose 5-phosphate (route I)
Step 1 of 1: ribose-phosphate diphosphokinase (EC 2.7.6.1). Genes: prs (CQA63_08610, A0A3D8I1W4)
  D-ribose 5-phosphate + ATP = 5-phospho-alpha-D-ribose 1-diphosphate + AMP + H(+) [RHEA:15609]
